EMBL GEMs Marinobacter daqiaonensis CGMCC 1 9167: Anaplerotic Reactions
Organism: Marinobacter daqiaonensis CGMCC 1 9167
7 reactions and 8 genes.
The model file names no subsystems; reactions are grouped by the subsystem or pathway that their identifiers have in BiGG, VMH, KEGG or MetaCyc, so a group may be only a fragment of its pathway.

reaction | equation | compartment | EC | gene rule | PMID
ICL: Isocitrate lyase | Isocitrate → Glyoxylate + Succinate | cytosol | 4.1.3.1 | WP_092015692.1 | -
MALS: Malate synthase | Acetyl-CoA + Glyoxylate + H2O → CoA + H+ + L-Malate | cytosol | 2.3.3.9 | WP_092009122.1 | -
ME1: Malic enzyme (NAD) | L-Malate + NAD+ → CO2 + NADH + Pyruvate | cytosol | 1.1.1.39 | WP_092016358.1 | -
PPA: Inorganic diphosphatase | H2O + Diphosphate → H+ + 2 Phosphate | cytosol | 3.6.1.1 | WP_092008308.1 or WP_092010863.1 or WP_092012800.1 | -
PPA2: Inorganic triphosphatase | H2O + Inorganic triphosphate → H+ + Phosphate + Diphosphate | cytosol | 3.6.1.25 | WP_092008308.1 or WP_092012800.1 | -
PPC: Phosphoenolpyruvate carboxylase | CO2 + H2O + Phosphoenolpyruvate → H+ + Oxaloacetate + Phosphate | cytosol | 4.1.1.31 | WP_092014252.1 | -
PPCK: Phosphoenolpyruvate carboxykinase | ATP + Oxaloacetate → ADP + CO2 + Phosphoenolpyruvate | cytosol | 4.1.1.49 | WP_092011499.1 | -